EMBL GEMs Austwickia chelonae NBRC 105200: Nucleotide Salvage Pathway
Organism: Austwickia chelonae NBRC 105200
92 reactions and 47 genes.
The model file names no subsystems; reactions are grouped by the subsystem or pathway that their identifiers have in BiGG, VMH, KEGG or MetaCyc, so a group may be only a fragment of its pathway.

reaction | equation | compartment | EC | gene rule | PMID
Adenosine deaminase | Adenosine + H+ + H2O -> Inosine + Ammonium | cytosol | 3.5.4.4 | WP_006503935.1 | -
Inosine hydrolase | H2O + Inosine -> Hypoxanthine + D-Ribose | cytosol | 3.2.2.8 | WP_006503835.1 | -
Hypoxanthine dehydrogenase | H2O + Hypoxanthine + NAD+ -> H+ + NADH + Xanthine | cytosol | 1.17.1.4 | WP_006502282.1 or (WP_006501364.1 and WP_006501365.1) | -
Purine-nucleoside phosphorylase (Xanthosine) | Phosphate + Xanthosine <-> Alpha-D-Ribose 1-phosphate + Xanthine | cytosol | 2.4.2.1 | WP_006501533.1 or WP_006501925.1 | -
Purine-nucleoside phosphorylase (Adenosine) | Adenosine + Phosphate <-> Adenine + Alpha-D-Ribose 1-phosphate | cytosol | 2.4.2.1 | WP_006501533.1 or WP_006501925.1 | -
Adenine phosphoribosyltransferase | Adenine + 5-Phospho-alpha-D-ribose 1-diphosphate -> AMP + Diphosphate | cytosol | 2.4.2.8 | WP_006502248.1 | -
Purine-nucleoside phosphorylase (Deoxyadenosine) | Deoxyadenosine + Phosphate <-> 2-Deoxy-D-ribose 1-phosphate + Adenine | cytosol | 2.4.2.1 | WP_006501533.1 or WP_006501925.1 | -
Deoxyuridine phosphorylase | Deoxyuridine + Phosphate <-> 2-Deoxy-D-ribose 1-phosphate + Uracil | cytosol | 2.4.2.4 | WP_006501925.1 | -
Purine-nucleoside phosphorylase (Deoxyguanosine) | Deoxyguanosine + Phosphate <-> 2-Deoxy-D-ribose 1-phosphate + Guanine | cytosol | 2.4.2.4 | WP_006501533.1 or WP_006501925.1 | -
Purine-nucleoside phosphorylase (Deoxyinosine) | Deoxyinosine + Phosphate <-> 2-Deoxy-D-ribose 1-phosphate + Hypoxanthine | cytosol | 2.4.2.4 | WP_006501533.1 or WP_006501925.1 | -
Thymidine phosphorylase | Phosphate + Thymidine <-> 2-Deoxy-D-ribose 1-phosphate + Thymine | cytosol | 2.4.2.4 | WP_006501544.1 | -
Hypoxanthine phosphoribosyltransferase (Hypoxanthine) | Hypoxanthine + 5-Phospho-alpha-D-ribose 1-diphosphate -> IMP + Diphosphate | cytosol | 2.4.2.8 | WP_006501708.1 or WP_040321095.1 | -
Purine-nucleoside phosphorylase (Inosine) | Inosine + Phosphate <-> Hypoxanthine + Alpha-D-Ribose 1-phosphate | cytosol | 2.4.2.15 | WP_006501533.1 or WP_006501925.1 | -
Purine-nucleoside phosphorylase (Guanosine) | Guanosine + Phosphate <-> Guanine + Alpha-D-Ribose 1-phosphate | cytosol | 2.4.2.15 | WP_006501533.1 or WP_006501925.1 | -
Guanine deaminase | Guanine + H+ + H2O -> Ammonium + Xanthine | cytosol | 3.5.4.3 | WP_006501397.1 | -
Xanthine dehydrogenase | H2O + NAD+ + Xanthine -> H+ + NADH + Urate | cytosol | 1.17.1.4 | WP_006502282.1 or WP_006504086.1 or (WP_006501364.1 and WP_006501365.1) | -
Xanthine phosphoribosyltransferase | 5-Phospho-alpha-D-ribose 1-diphosphate + Xanthine -> Diphosphate + Xanthosine 5'-phosphate | cytosol | 2.4.2.8 | WP_040321095.1 | -
Guanine phosphoribosyltransferase | Guanine + 5-Phospho-alpha-D-ribose 1-diphosphate -> GMP + Diphosphate | cytosol | 2.4.2.8 | WP_006502248.1 or WP_040321095.1 | -
Guanylate kinase (GMP:ATP) | ATP + GMP <-> ADP + GDP | cytosol | 2.7.4.8 | WP_052024813.1 | -
Uracil phosphoribosyltransferase | 5-Phospho-alpha-D-ribose 1-diphosphate + Uracil -> Diphosphate + UMP | cytosol | 2.4.2.9 | WP_006502442.1 or WP_006503266.1 | -
5'-nucleotidase (UMP) | H2O + UMP -> Phosphate + Uridine | cytosol | 3.1.3.5 | WP_006503677.1 | -
Uridine kinase  ATPUridine | ATP + Uridine -> ADP + H+ + UMP | cytosol | 2.7.1.48 | WP_006502422.1 | -
UMP kinase | ATP + UMP <-> ADP + UDP | cytosol | 2.7.4.4 | WP_006501299.1 or WP_006502237.1 | -
Uridine kinase (GTP:Uridine) | GTP + Uridine -> GDP + H+ + UMP | cytosol | 2.7.1.48 | WP_006502422.1 | -
Adenylate kinase | AMP + ATP <-> 2 ADP | cytosol | 2.7.4.3 | WP_006502875.1 | -
Adentylate kinase (GTP) | AMP + GTP <-> ADP + GDP | cytosol | 2.7.4.4 | WP_006502875.1 | -
ATP amine hydrolysis (spontaneous) | ATP + H+ + H2O -> ITP + Ammonium | cytosol | 3.5.4.18 | none (spontaneous) | -
Adentylate kinase (ITP) | AMP + ITP <-> ADP + IDP | cytosol | - | WP_006502875.1 | -
Nucleoside-triphosphatase (ITP) | H2O + ITP -> H+ + IDP + Phosphate | cytosol | 3.6.1.5 | WP_006503075.1 | -
Nucleoside triphosphate pyrophosphorylase (itp) | H2O + ITP -> H+ + IMP + Diphosphate | cytosol | 3.6.1.8 | WP_006501864.1 or WP_006502767.1 | -
Cytosine deaminase | Cytosine + H+ + H2O -> Ammonium + Uracil | cytosol | 3.5.4.1 | WP_006503265.1 | -
Cytidine deaminase | Cytidine + H+ + H2O -> Ammonium + Uridine | cytosol | 3.5.4.5 | WP_006501546.1 | -
ATP:cytidine 5'-phosphotransferase | ATP + Cytidine -> ADP + CMP + H+ | cytosol | 2.7.1.48 | WP_006502422.1 | -
Cytidine kinase (GTP) | Cytidine + GTP -> CMP + GDP + H+ | cytosol | 2.7.1.48 | WP_006502422.1 | -
Cytidylate kinase (CMP) | ATP + CMP <-> ADP + CDP | cytosol | 2.7.4.25 | WP_006502237.1 | -
Nucleoside-diphosphate kinase (ATP:CDP) | ATP + CDP <-> ADP + CTP | cytosol | 2.7.4.6 | WP_006502120.1 | -
Nucleoside-triphosphatase (CTP) | CTP + H2O -> CDP + H+ + Phosphate | cytosol | 3.6.1.5 | WP_006503075.1 | -
Ribonucleoside-diphosphate reductase (CDP) | CDP + Reduced thioredoxin -> DCDP + H2O + Oxidized thioredoxin | cytosol | 1.17.4.1 | WP_006502074.1 or WP_006503148.1 or WP_006503815.1 or (WP_006503621.1 and WP_052024912.1) | -
Cytidylate kinase (dCMP) | ATP + DCMP <-> ADP + DCDP | cytosol | 2.7.4.25 | WP_006502237.1 | -
Nucleoside-diphosphate kinase (ATP:dCDP) | ATP + DCDP <-> ADP + DCTP | cytosol | 2.7.4.6 | WP_006502120.1 | -
DCTP deaminase | DCTP + H+ + H2O -> DUTP + Ammonium | cytosol | 3.5.4.13 | WP_006503315.1 | -
DUTP diphosphatase | DUTP + H2O -> DUMP + H+ + Diphosphate | cytosol | 3.6.1.23 | WP_006502345.1 or WP_006502606.1 or WP_006502767.1 | -
5'-nucleotidase (dUMP) | DUMP + H2O -> Deoxyuridine + Phosphate | cytosol | 3.1.3.89 | WP_006503677.1 | -
Deoxyuridine kinase (ATP:Deoxyuridine) | ATP + Deoxyuridine -> ADP + DUMP + H+ | cytosol | 2.7.1.21 | WP_006502350.1 | -
Thymidylate synthase | DUMP + 5,10-Methylenetetrahydrofolate -> 7,8-Dihydrofolate + DTMP | cytosol | 2.1.1.45 | WP_006502103.1 | -
DTMP kinase | ATP + DTMP <-> ADP + DTDP | cytosol | 2.7.4.9 | WP_006501761.1 | -
Nucleoside-diphosphate kinase (ATP:dTDP) | ATP + DTDP <-> ADP + DTTP | cytosol | 2.7.4.6 | WP_006502120.1 | -
Nucleoside triphosphate pyrophosphorylase (dttp) | DTTP + H2O -> DTMP + H+ + Diphosphate | cytosol | 3.6.1.19 | WP_006502606.1 or WP_006502767.1 | -
5'-nucleotidase (dTMP) | DTMP + H2O -> Phosphate + Thymidine | cytosol | 3.1.3.89 | WP_006503677.1 | -
Thymidine kinase (ATP:thymidine) | ATP + Thymidine -> ADP + DTMP + H+ | cytosol | 2.7.1.21 | WP_006502350.1 | -
Nucleoside-diphosphate kinase (ATP:dUDP) | ATP + DUDP <-> ADP + DUTP | cytosol | 2.7.4.6 | WP_006502120.1 | -
Nucleoside triphosphate pyrophosphorylase (dctp) | DCTP + H2O -> DCMP + H+ + Diphosphate | cytosol | 3.6.1.65 | WP_006502606.1 or WP_006502767.1 or WP_081578114.1 or WP_081578174.1 | -
Nucleoside triphosphate pyrophosphorylase (ctp) | CTP + H2O -> CMP + H+ + Diphosphate | cytosol | 3.6.1.8 | WP_006502767.1 or WP_081578114.1 or WP_081578174.1 | -
Ribonucleoside triphosphate reductase  CTP | CTP + Reduced thioredoxin -> DCTP + H2O + Oxidized thioredoxin | cytosol | 1.17.4.2 | WP_006503290.1 | -
GTP diphosphohydrolase | GTP + 2 H2O -> GMP + 2 H+ + 2 Phosphate | cytosol | 3.6.1.5 | WP_081578133.1 | -
GTP amine hydrolysis (spontaneous) | GTP + H+ + H2O -> Ammonium + XTP | cytosol | - | none (spontaneous) | -
Nucleoside triphosphate pyrophosphorylase (xtp) | H2O + XTP -> H+ + Diphosphate + Xanthosine 5'-phosphate | cytosol | 3.6.1.66 | WP_006501864.1 | -
Nucleoside-diphosphate kinase (ATP:GDP) | ATP + GDP <-> ADP + GTP | cytosol | 2.7.4.6 | WP_006502120.1 | -
Nucleoside-diphosphate kinase (ATP:UDP) | ATP + UDP <-> ADP + UTP | cytosol | 2.7.4.6 | WP_006502120.1 | -
Nucleoside triphosphate pyrophosphorylase (utp) | H2O + UTP -> H+ + Diphosphate + UMP | cytosol | 3.6.1.8 | WP_006502767.1 | -
Ribonucleoside triphosphate reductase  UTP | Reduced thioredoxin + UTP -> DUTP + H2O + Oxidized thioredoxin | cytosol | 1.17.4.2 | WP_006503290.1 | -
Nicotinate-nucleotide adenylyltransferase | ATP + H+ + Nicotinate D-ribonucleotide <-> Deamino-NAD+ + Diphosphate | cytosol | 2.7.7.18 | WP_040321024.1 | -
5'-nucleotidase (XMP) | H2O + Xanthosine 5'-phosphate -> Phosphate + Xanthosine | periplasm | 3.1.3.5 | WP_052024834.1 | -
5'-nucleotidase (IMP) | H2O + IMP -> Inosine + Phosphate | periplasm | 3.1.3.5 | WP_052024834.1 | -
5'-nucleotidase (UMP) | H2O + UMP -> Phosphate + Uridine | periplasm | 3.1.3.5 | WP_052024834.1 | -
5'-nucleotidase (dCMP) | DCMP + H2O -> Deoxycytidine + Phosphate | periplasm | 3.1.3.89 | WP_052024834.1 | -
5'-nucleotidase (CMP) | CMP + H2O -> Cytidine + Phosphate | periplasm | 3.1.3.91 | WP_052024834.1 | -
5'-nucleotidase (dTMP) | DTMP + H2O -> Phosphate + Thymidine | periplasm | 3.1.3.89 | WP_052024834.1 | -
5'-nucleotidase (dAMP) | DAMP + H2O -> Deoxyadenosine + Phosphate | periplasm | 3.1.3.89 | WP_052024834.1 | -
5'-nucleotidase (AMP) | AMP + H2O -> Adenosine + Phosphate | periplasm | 3.1.3.5 | WP_052024834.1 | -
5'-nucleotidase (dGMP) | DGMP + H2O -> Deoxyguanosine + Phosphate | periplasm | 3.1.3.89 | WP_052024834.1 | -
5'-nucleotidase (GMP) | GMP + H2O -> Guanosine + Phosphate | periplasm | 3.1.3.5 | WP_052024834.1 | -
Nucleoside-triphosphatase (GTP) | GTP + H2O -> GDP + H+ + Phosphate | cytosol | 3.6.5.6 | WP_006503075.1 | -
Nucleoside triphosphate pyrophosphorylase (gtp) | GTP + H2O -> GMP + H+ + Diphosphate | cytosol | 3.6.1.8 | WP_006502558.1 or WP_006502767.1 | -
Nucleoside triphosphate pyrophosphorylase (atp) | ATP + H2O -> AMP + H+ + Diphosphate | cytosol | 3.6.1.8 | WP_006502767.1 | -
Nucleoside triphosphate tripolyhydrolase | GTP + H2O -> Guanosine + Inorganic triphosphate | cytosol | - | WP_006502298.1 | -
Ribonucleoside-diphosphate reductase (ADP) | ADP + Reduced thioredoxin -> DADP + H2O + Oxidized thioredoxin | cytosol | 1.17.4.1 | WP_006502074.1 or WP_006503148.1 or WP_006503815.1 or (WP_006503621.1 and WP_052024912.1) | -
Deoxyadenylate kinase | ATP + DAMP <-> ADP + DADP | cytosol | 2.7.4.3 | WP_052024930.1 | -
Nucleoside-diphosphate kinase (ATP:dADP) | ATP + DADP <-> ADP + DATP | cytosol | 2.7.4.6 | WP_006502120.1 | -
DATP amine hydrolysis (spontaneous) | DATP + H+ + H2O -> DITP + Ammonium | cytosol | - | none (spontaneous) | -
Nucleoside triphosphate pyrophosphorylase (ditp) | DITP + H2O -> DIMP + H+ + Diphosphate | cytosol | 3.6.1.66 | WP_006501864.1 or WP_006502767.1 | -
5'-nucleotidase (dIMP) | DIMP + H2O -> Deoxyinosine + Phosphate | cytosol | - | - | -
Nucleoside triphosphate pyrophosphorylase (datp) | DATP + H2O -> DAMP + H+ + Diphosphate | cytosol | 3.6.1.19 | WP_006502767.1 | -
Ribonucleoside-diphosphate reductase (GDP) | GDP + Reduced thioredoxin -> DGDP + H2O + Oxidized thioredoxin | cytosol | 1.17.4.1 | WP_006502074.1 or WP_006503148.1 or WP_006503815.1 or (WP_006503621.1 and WP_052024912.1) | -
Deoxyguanylate kinase (dGMP:ATP) | ATP + DGMP <-> ADP + DGDP | cytosol | 2.7.4.8 | WP_052024813.1 | -
Nucleoside-diphosphate kinase (ATP:dGDP) | ATP + DGDP <-> ADP + DGTP | cytosol | 2.7.4.6 | WP_006502120.1 | -
Nucleoside triphosphate pyrophosphorylase (dgtp) | DGTP + H2O -> DGMP + H+ + Diphosphate | cytosol | 3.6.1.19 | WP_006502558.1 or WP_006502767.1 | -
Nucleoside triphosphate tripolyhydrolase | DGTP + H2O -> Deoxyguanosine + Inorganic triphosphate | cytosol | 3.1.5.1 | WP_006502298.1 | -
Ribonucleoside-diphosphate reductase (UDP) | Reduced thioredoxin + UDP -> DUDP + H2O + Oxidized thioredoxin | cytosol | 1.17.4.1 | WP_006502074.1 or WP_006503148.1 or WP_006503815.1 or (WP_006503621.1 and WP_052024912.1) | -
Ribonucleoside triphosphate reductase  ATP | ATP + Reduced thioredoxin -> DATP + H2O + Oxidized thioredoxin | cytosol | 1.17.4.2 | WP_006503290.1 | -
Ribonucleoside triphosphate reductase  GTP | GTP + Reduced thioredoxin -> DGTP + H2O + Oxidized thioredoxin | cytosol | 1.17.4.2 | WP_006503290.1 | -
Xanthosine hydrolase | H2O + Xanthosine -> D-Ribose + Xanthine | cytosol | 3.2.2.1 | WP_006503835.1 | -

Genes: WP_006503935.1, WP_006502875.1, WP_006502248.1, WP_006503265.1, WP_006501546.1, WP_006502422.1, WP_006502237.1, WP_052024930.1, WP_006503315.1, WP_052024813.1, WP_006501761.1, WP_006502350.1, WP_006501925.1, WP_006502345.1, WP_006502606.1, WP_006502767.1, WP_081578133.1, WP_006501397.1, WP_040321095.1, WP_006502282.1, WP_006501364.1, WP_006501365.1, WP_006501708.1, WP_006503835.1, WP_006502120.1, WP_040321024.1, WP_006503677.1, WP_052024834.1, WP_006503075.1, WP_006502558.1, WP_006501864.1, WP_081578114.1, WP_081578174.1, WP_006502298.1, WP_006501533.1, WP_006502074.1, WP_006503148.1, WP_006503815.1, WP_006503621.1, WP_052024912.1, WP_006503290.1, WP_006501544.1, WP_006502103.1, WP_006501299.1, WP_006502442.1, WP_006503266.1, WP_006504086.1